O-Antigen repeat unit biosynthesis - Enterococcus raffinosus
KEGG pathway eraf00542
Organism: Enterococcus raffinosus (Prokaryotes > Bacteria > Bacilli > Enterococcus)
Genes are placed on KEGG's reference pathway by orthology. The organism may not use every step.
Class: Metabolism > Glycan biosynthesis and metabolism

[Genes]
- J9537_10165: undecaprenyl/decaprenyl-phosphate alpha-N-acetylglucosaminyl 1-phosphate transferase [K02851; EC 2.7.8.33, 2.7.8.35]
